One subsystem of EMBL GEMs Streptococcus plurextorum DSM 22810, a genome-scale metabolic model of Streptococcus plurextorum DSM 22810: 14 reactions and 10 genes.
The model file names no subsystems; reactions are grouped by the subsystem or pathway that their identifiers have in BiGG, VMH, KEGG or MetaCyc, so a group may be only a fragment of its pathway.

reaction | equation | compartment | EC | gene rule | PMID
Acetolactate synthase | H+ + 2 Pyruvate -> (S)-2-Acetolactate + CO2 | cytosol | 2.2.1.6 | WP_027972140.1 and WP_027972141.1 | -
Dihydroxy-acid dehydratase (2,3-dihydroxy-3-methylbutanoate) | (R)-2,3-Dihydroxy-3-methylbutanoate -> 3-Methyl-2-oxobutanoate + H2O | cytosol | 4.2.1.9 | WP_027971630.1 | -
2-isopropylmalate synthase | 3-Methyl-2-oxobutanoate + Acetyl-CoA + H2O -> 3-Carboxy-3-hydroxy-4-methylpentanoate + CoA + H+ | cytosol | 2.3.3.13 | WP_037622387.1 | -
2-isopropylmalate hydratase | 2-Isopropylmaleate + H2O <-> 3-Carboxy-3-hydroxy-4-methylpentanoate | cytosol | 4.2.1.33 | WP_027970927.1 and WP_027970928.1 | -
Valine transaminase | 2-Oxoglutarate + L-Valine <-> 3-Methyl-2-oxobutanoate + L-Glutamate | cytosol | 2.6.1.6 | WP_083958836.1 | -
Isoleucine transaminase | 2-Oxoglutarate + L-Isoleucine <-> (S)-3-Methyl-2-oxopentanoate + L-Glutamate | cytosol | 2.6.1.42 | WP_083958836.1 | -
Leucine transaminase | 2-Oxoglutarate + L-Leucine <-> 4-Methyl-2-oxopentanoate + L-Glutamate | cytosol | 2.6.1.67 | WP_083958836.1 | -
3-isopropylmalate dehydrogenase | 3-Carboxy-2-hydroxy-4-methylpentanoate + NAD+ -> 3-Carboxy-4-methyl-2-oxopentanoate + H+ + NADH | cytosol | 1.1.1.85 | WP_027970930.1 | -
2-Oxo-4-methyl-3-carboxypentanoate decarboxylation | 3-Carboxy-4-methyl-2-oxopentanoate + H+ -> 4-Methyl-2-oxopentanoate + CO2 | cytosol | 1.1.1.85 | WP_027970930.1 (can also be spontaneous) | -
3-isopropylmalate dehydratase | 3-Carboxy-2-hydroxy-4-methylpentanoate <-> 2-Isopropylmaleate + H2O | cytosol | 4.2.1.33 | WP_027970927.1 and WP_027970928.1 | -
L-threonine deaminase | L-Threonine -> 2-Oxobutanoate + Ammonium | cytosol | 4.3.1.19 | WP_027972138.1 | -
2-aceto-2-hydroxybutanoate synthase | 2-Oxobutanoate + H+ + Pyruvate -> (S)-2-Aceto-2-hydroxybutanoate + CO2 | cytosol | 2.2.1.6 | WP_027972140.1 and WP_027972141.1 | -
Ketol-acid reductoisomerase (2-Acetolactate) | (S)-2-Aceto-2-hydroxybutanoate + H+ + NADPH <-> (R)-2,3-Dihydroxy-3-methylpentanoate + NADP+ | cytosol | 1.1.1.86 | WP_027972139.1 | -
Dihydroxy-acid dehydratase (2,3-dihydroxy-3-methylpentanoate) | (R)-2,3-Dihydroxy-3-methylpentanoate -> (S)-3-Methyl-2-oxopentanoate + H2O | cytosol | 4.2.1.9 | WP_027971630.1 | -

Genes: WP_027972140.1, WP_027972141.1, WP_027971630.1, WP_083958836.1, WP_027970930.1, WP_027970927.1, WP_027970928.1, WP_037622387.1, WP_027972139.1, WP_027972138.1

Subsystem: Valine, leucine, and isoleucine metabolism